PlantSEED subsystem: Heme and Siroheme biosynthesis

Organism: Sorghum bicolor. PlantSEED functional roles with their genes and reactions; genes were assigned by protein similarity to curated Arabidopsis enzymes.

Sirohydrochlorin ferrochelatase (EC 4.99.1.4)
  genes: Sobic.004G131800
  2 H+ + Siroheme <=> Sirohydrochlorin + Fe+2
Ferrochelatase, protoheme ferro-lyase (EC 4.99.1.1)
  genes: Sobic.002G159300, Sobic.004G006200, Sobic.004G179400
  Protoporphyrin + Fe+2 <=> Heme + 2 H+
Heme O synthase, protoheme IX farnesyltransferase (EC 2.5.1.-) COX10-CtaB
  genes: Sobic.001G489700
  H2O + Heme + Farnesyldiphosphate <=> PPi + hemeO
Uroporphyrinogen III decarboxylase (EC 4.1.1.37)
  genes: Sobic.001G379700, Sobic.003G225100
  4 H+ + UroporphyrinogenIII => 4 CO2 + CoproporphyrinogenIII
Coproporphyrinogen III oxidase, aerobic (EC 1.3.3.3)
  genes: Sobic.006G210800, Sobic.007G076700
  O2 + 2 H+ + CoproporphyrinogenIII => 2 H2O + 2 CO2 + ProtoporphyrinogenIX
Protoporphyrinogen IX oxidase, aerobic, HemY (EC 1.3.3.4)
  genes: Sobic.003G137100, Sobic.006G129700
  3 O2 + 2 ProtoporphyrinogenIX <=> 6 H2O + 2 Protoporphyrin
Uroporphyrinogen-III methyltransferase (EC 2.1.1.107)
  genes: Sobic.003G229600
  S-Adenosyl-L-methionine + Precorrin 1 <=> S-Adenosyl-homocysteine + Precorrin 2
  S-Adenosyl-L-methionine + UroporphyrinogenIII <=> S-Adenosyl-homocysteine + H+ + Precorrin 1

Class: Cofactors

MetaCyc pathways covered: heme b biosynthesis I (aerobic)